Galactose metabolism in Neptunomonas concharum

Class: Carbohydrate metabolism. Proteins placed by automatic annotation (unreviewed entries).

Member: UDP-glucose 4-epimerase (EC 5.1.3.2). Genes: galE (F0U83_04325, A0A5P1R8S8)
  UDP-alpha-D-glucose = UDP-alpha-D-galactose [RHEA:22168]
